DTTP biosynthesis in Parvularcula bermudensis HTCC2503

Class: Pyrimidine metabolism. Proteins placed by automatic annotation (unreviewed entries).

Member: thymidylate synthase (EC 2.1.1.45). Genes: thyA (PB2503_08194, E0TIB0)
  dUMP + (6R)-5,10-methylene-5,6,7,8-tetrahydrofolate = 7,8-dihydrofolate + dTMP [RHEA:12104]
